Pathway: Carbon fixation pathways in prokaryotes - Pusillimonas sp. T7-7
KEGG pathway put00720
Organism: Pusillimonas sp. T7-7 (Prokaryotes > Bacteria > Betaproteobacteria > Pusillimonas)
Derived from the reference map by orthology, which does not show that the pathway is active here.
Only part of this genome's gene assignments is listed here.
Class: Metabolism > Energy metabolism

[Reductive citrate cycle (Arnon-Buchanan cycle) (module M00173, partly present)]
(1) Acetyl-CoA => Pyruvate. Reaction R01196 or R10866.
(2) Pyruvate => Phosphoenolpyruvate. ATP + Pyruvate + H2O <=> AMP + Phosphoenolpyruvate + Orthophosphate (R00199, EC 2.7.9.2). Catalysed by pyruvate, water dikinase: PT7_1043.
(3) Phosphoenolpyruvate => Oxaloacetate. Orthophosphate + Oxaloacetate <=> H2O + Phosphoenolpyruvate + CO2 (R00345, EC 4.1.1.31). Catalysed by phosphoenolpyruvate carboxylase: PT7_3476.
(4) Oxaloacetate => (S)-Malate. (S)-Malate + NAD+ <=> Oxaloacetate + NADH + H+ (R00342, EC 1.1.1.37). Catalysed by malate dehydrogenase: PT7_0418.
(5) (S)-Malate <=> Fumarate. (S)-Malate <=> Fumarate + H2O (R01082, EC 4.2.1.2). Catalysed by fumarate hydratase, class I: PT7_0104; fumarate hydratase, class II: PT7_1165.
(6) Fumarate <=> Succinate. Quinone + Succinate <=> Hydroquinone + Fumarate (R02164, EC 1.3.5.1). Catalysed by succinate dehydrogenase flavoprotein subunit: PT7_0422, PT7_2483; succinate dehydrogenase iron-sulfur subunit: PT7_0423, PT7_2484; succinate dehydrogenase cytochrome b subunit: PT7_0420, PT7_2481; succinate dehydrogenase membrane anchor subunit: PT7_0421, PT7_2482.
(7) Succinate => Succinyl-CoA. ATP + Succinate + CoA <=> ADP + Orthophosphate + Succinyl-CoA (R00405, EC 6.2.1.5). Catalysed by succinyl-CoA synthetase alpha subunit: PT7_1346; succinyl-CoA synthetase beta subunit: PT7_1347.
(8) Succinyl-CoA => 2-Oxoglutarate. Reaction R01197.
(9) 2-Oxoglutarate => Isocitrate. Isocitrate + NADP+ <=> 2-Oxoglutarate + CO2 + NADPH + H+ (R00267, EC 1.1.1.42). Catalysed by isocitrate dehydrogenase: PT7_1922.
(10) Isocitrate => cis-Aconitate. Isocitrate <=> cis-Aconitate + H2O (R01900, EC 4.2.1.3). Catalysed by aconitate hydratase: PT7_2612; aconitate hydratase 2 / 2-methylisocitrate dehydratase: PT7_0408.
(11) cis-Aconitate => Citrate. Citrate <=> cis-Aconitate + H2O (R01325, EC 4.2.1.3). Catalysed by aconitate hydratase: PT7_2612; aconitate hydratase 2 / 2-methylisocitrate dehydratase: PT7_0408.
(12) Citrate => (3S)-Citryl-CoA. Reaction R01322.
(13) (3S)-Citryl-CoA => Oxaloacetate + Acetyl-CoA. Reaction R00354.

[Further reactions]
- Acetyl-CoA => Malonyl-CoA. ATP + Acetyl-CoA + HCO3- <=> ADP + Orthophosphate + Malonyl-CoA (R00742, EC 6.4.1.2). Catalysed by acetyl-CoA carboxylase, biotin carboxylase subunit: PT7_3513; acetyl-CoA carboxylase carboxyl transferase subunit alpha: PT7_0213; acetyl-CoA carboxylase carboxyl transferase subunit beta: PT7_1710; acetyl-CoA carboxylase biotin carboxyl carrier protein: PT7_3232, PT7_3512.
- Acetoacetyl-CoA => Acetyl-CoA. 2 Acetyl-CoA <=> CoA + Acetoacetyl-CoA (R00238, EC 2.3.1.9). Catalysed by acetyl-CoA C-acetyltransferase: PT7_0495, PT7_0998, PT7_2883, PT7_3027.
- 10-Formyltetrahydrofolate => 5,10-Methenyltetrahydrofolate. 5,10-Methenyltetrahydrofolate + H2O <=> 10-Formyltetrahydrofolate + H+ (R01655, EC 3.5.4.9). Catalysed by methylenetetrahydrofolate dehydrogenase (NADP+) / methenyltetrahydrofolate cyclohydrolase: PT7_1012.
- 5,10-Methenyltetrahydrofolate => 5,10-Methylenetetrahydrofolate. 5,10-Methylenetetrahydrofolate + NADP+ <=> 5,10-Methenyltetrahydrofolate + NADPH (R01220, EC 1.5.1.5). Catalysed by methylenetetrahydrofolate dehydrogenase (NADP+) / methenyltetrahydrofolate cyclohydrolase: PT7_1012.
- 5,10-Methylenetetrahydrofolate => 5-Methyltetrahydrofolate. 5-Methyltetrahydrofolate + NAD+ <=> 5,10-Methylenetetrahydrofolate + NADH + H+ (R07168, EC 1.5.1.54). Catalysed by methylenetetrahydrofolate reductase (NADH): PT7_2549.
- Acetate => Acetyl-CoA. ATP + Acetate + CoA <=> AMP + Diphosphate + Acetyl-CoA (R00235, EC 6.2.1.1). Catalysed by acetyl-CoA synthetase: PT7_0129, PT7_1650, PT7_1665.
